One subsystem of EMBL GEMs Thioalkalivibrio nitratireducens DSM 14787, a genome-scale metabolic model of Thioalkalivibrio nitratireducens DSM 14787: 7 reactions.
The model file names no subsystems; reactions are grouped by the subsystem or pathway that their identifiers have in BiGG, VMH, KEGG or MetaCyc, so a group may be only a fragment of its pathway.

1. Palmitoyl CoA desaturase  n C160CoA   n C161CoA, EC 1.14.19.1
   H+ + NADPH + O2 + Palmitoyl-CoA (n-C16:0CoA) → 2 H2O + Hexadecenoyl-CoA (n-C16:1CoA) + NADP+  (cytosol)

2. FAO10
   ATP + 9 CoA + 7 FAD + 8 H2O + 8 NAD+ + Octadecenoate (n-C18:1) → 9 Acetyl-CoA + AMP + 7 FADH2 + 8 H+ + 8 NADH + Diphosphate  (cytosol)

3. Fatty acid synthase  n C100, EC 2.3.1.85
   3 H+ + Malonyl-CoA + 2 NADPH + Octanoate (n-C8:0) → CO2 + CoA + Decanoate (n-C10:0) + H2O + 2 NADP+  (cytosol)

4. PLCD
   H2O + Phosphatidyl 1D myo inositol → 1,2-Diacyl-sn-glycerol (dihexadecanoyl, n-C16:0) + H+ + 1D-myo-Inositol 1-phosphate  (cytosol)

5. PLIPA1E160, EC 3.1.1.32
   H2O + Phosphatidylethanolamine (dihexadecanoyl, n-C16:0) → 2-Acyl-sn-glycero-3-phosphoethanolamine (n-C16:0) + H+ + Hexadecanoate (n-C16:0)  (cytosol)

6. Fatty acid oxidation (n-C16:0)
   ATP + 8 CoA + 7 FAD + 7 H2O + Hexadecanoate (n-C16:0) + 7 NAD+ → 8 Acetyl-CoA + AMP + 7 FADH2 + 7 H+ + 7 NADH + Diphosphate  (cytosol)

7. PLIPA1E180, EC 3.1.1.32
   H2O + Phosphatidylethanolamine (dioctadecanoyl, n-C18:0) → 2-Acyl-sn-glycero-3-phosphoethanolamine (n-C18:0) + H+ + Octadecanoate (n-C18:0)  (cytosol)

Subsystem: Fatty Acid Metabolism